Protein lipoylation via endogenous pathway in Streptomyces roseus

Class: Protein modification. Proteins placed by automatic annotation (unreviewed entries).

Sub-pathway: protein N(6)-(lipoyl)lysine from octanoyl-[acyl-carrier-protein]
Step 1 of 2: lipoyl(octanoyl) transferase (EC 2.3.1.181). Genes: lipB (ACS04_18820, A0A0J6XNN5)
  octanoyl-[ACP] + L-lysyl-[protein] = N(6)-octanoyl-L-lysyl-[protein] + holo-[ACP] + H(+) [RHEA:17665]
Step 2 of 2: lipoyl synthase (EC 2.8.1.8). Genes: lipA (ACS04_18815, A0A0J6XPX2)
  [[Fe-S] cluster scaffold protein carrying a second [4Fe-4S](2+) cluster] + N(6)-octanoyl-L-lysyl-[protein] + 2 oxidized [2Fe-2S]-[ferredoxin] + 2 S-adenosyl-L-methionine + 4 H(+) = [[Fe-S] cluster scaffold protein] + N(6)-[(R)-dihydrolipoyl]-L-lysyl-[protein] + 4 Fe(3+) + 2 hydrogen sulfide + 2 5'-deoxyadenosine + 2 L-methionine + 2 reduced [2Fe-2S]-[ferredoxin] [RHEA:16585]
